EMBL GEMs Chitinibacter tainanensis DSM 15459: Glycine, serine and threonine metabolism
Organism: Chitinibacter tainanensis DSM 15459
3 reactions and 1 gene.
The model file names no subsystems; reactions are grouped by the subsystem or pathway that their identifiers have in BiGG, VMH, KEGG or MetaCyc, so a group may be only a fragment of its pathway.

reaction | equation | compartment | EC | gene rule | PMID
BETALDHx: Betaine-aldehyde dehydrogenase | Betaine aldehyde + H2O + NAD+ => Glycine betaine + 2 H+ + NADH | cytosol | 1.2.1.8 | - | -
LPD5: Dihydrolipoamide dehydrogenase | NAD+ + Dihydrolipoyl carrier protein LarG => H+ + NADH + Lipoyl carrier protein LarG | cytosol | - | - | -
SER_AL: SER AL | L-Serine => H+ + Pyruvate + Ammonia | cytosol | 4.3.1.19 | WP_028449983.1 | -